L-phenylalanine biosynthesis in Oribacterium sinus F0268

Class: Amino-acid biosynthesis. Proteins placed by automatic annotation (unreviewed entries).

Sub-pathway: phenylpyruvate from prephenate
Step 1 of 1: prephenate dehydratase (EC 4.2.1.51); chorismate mutase (EC 5.4.99.5). Genes: pheA (HMPREF6123_0375, C2KV56)
  prephenate + H(+) = 3-phenylpyruvate + CO2 + H2O [RHEA:21648]
  chorismate = prephenate [RHEA:13897]
